Organism: Corynebacterium canis. Proteins placed by automatic annotation (unreviewed entries).

Other members. Genes: FRX94_10180 (A0A5C5U951)

Pathway: protein glycosylation (protein modification) in Corynebacterium canis.
